A KEGG organism pathway
Organism: Agrilactobacillus fermenti (Prokaryotes > Bacteria > Bacilli > Agrilactobacillus)
The steps and any description are KEGG's general ones. This genome's genes are matched to them by orthology.
Only part of this genome's gene assignments is listed here.

Reactions:
* Daidzin => Daidzein. Daidzin + H2O <=> Daidzein + beta-D-Glucose (R13051, EC 3.2.1.21). Catalysed by beta-glucosidase: ACNAN0_00895.
* Genistin => Genistein. Genistin + H2O <=> Genistein + beta-D-Glucose (R13052, EC 3.2.1.21). Catalysed by beta-glucosidase: ACNAN0_00895.
* Isoquercitrin => Quercetin. Isoquercitrin + H2O <=> Quercetin + beta-D-Glucose (R13065, EC 3.2.1.21). Catalysed by beta-glucosidase: ACNAN0_00895.
* Naringenin 7-O-beta-D-glucoside => Naringenin. Naringenin 7-O-beta-D-glucoside + H2O <=> Naringenin + beta-D-Glucose (R13081, EC 3.2.1.21). Catalysed by beta-glucosidase: ACNAN0_00895.

The pathway described above: Degradation of flavonoids - Agrilactobacillus fermenti
KEGG pathway afk00946
Class: Metabolism > Biosynthesis of other secondary metabolites
